One subsystem of Photobacterium_phosphoreum_MAG_03_testmultiplegenomes (TheMEMOLab/SalmonMicrobialGenomeAtlas_SMGA), a genome-scale metabolic model of Photobacterium phosphoreum: 21 reactions and 23 genes.

1. Methyltransferase
   5 Methyltetrahydropteroyltri L glutamate + S-Adenosyl-L-homocysteine + H+ <=> S-Adenosyl-L-methionine + Tetrahydropteroyltri L glutamate  (cytosol)
   Genes: Photobacterium_phosphoreum_MAG_03__testmultiplegenomes.RAST.CDS.4956

2. S-adenosylhomocysteine nucleosidase reversible, EC 3.2.2.9
   S-Adenosyl-L-homocysteine + H2O <=> Adenine + S-Ribosyl-L-homocysteine  (cytosol)
   Genes: Photobacterium_phosphoreum_MAG_03__testmultiplegenomes.RAST.CDS.4575

3. S-ribosylhomocysteine cleavage enzyme, EC 4.4.1.21
   S-Ribosyl-L-homocysteine => 4,5-dihydroxy-2,3-pentanedione + L-homocysteine  (cytosol)
   Genes: Photobacterium_phosphoreum_MAG_03__testmultiplegenomes.RAST.CDS.1598

4. 5-MethyltetrahydrofolateL-homocysteine S-methyltransferase
   5-Methyltetrahydrofolate + L-homocysteine <=> H+ + L-methionine + 5,6,7,8-Tetrahydrofolate  (cytosol)
   Genes: Photobacterium_phosphoreum_MAG_03__testmultiplegenomes.RAST.CDS.2930

5. Methionine Adenosyltransferase, EC 2.5.1.6
   ATP + H2O + L-methionine => S-Adenosyl-L-methionine + phosphate + Diphosphate  (cytosol)
   Genes: Photobacterium_phosphoreum_MAG_03__testmultiplegenomes.RAST.CDS.801

6. 5 methyltetrahydropteroyltriglutamate homocysteine S methyltransferase
   5 Methyltetrahydropteroyltri L glutamate + L-homocysteine => L-methionine + Tetrahydropteroyltri L glutamate  (cytosol)
   Genes: Photobacterium_phosphoreum_MAG_03__testmultiplegenomes.RAST.CDS.4956

7. homoserine O-succinyltransferase, EC 2.3.1.46
   L-homoserine + Succinyl-CoA => CoA + O-Succinyl-L-homoserine  (cytosol)
   Genes: Photobacterium_phosphoreum_MAG_03__testmultiplegenomes.RAST.CDS.2928

8. O-succinylhomoserine lyase (L-cysteine), EC 2.5.1.48
   L-cysteine + O-Succinyl-L-homoserine => L-cystathionine + H+ + Succinate  (cytosol)
   Genes: Photobacterium_phosphoreum_MAG_03__testmultiplegenomes.RAST.CDS.4834

9. cystathionine b-lyase, EC 4.4.1.8
   L-cystathionine + H2O => L-homocysteine + Ammonium + Pyruvate  (cytosol)
   Genes: Photobacterium_phosphoreum_MAG_03__testmultiplegenomes.RAST.CDS.3842

10. O-succinylhomoserine lyase (H2S), irreversible, EC 2.5.1.-, 2.5.1.48
   Hydrogen sulfide + O-Succinyl-L-homoserine => H+ + L-homocysteine + Succinate  (cytosol)
   Genes: Photobacterium_phosphoreum_MAG_03__testmultiplegenomes.RAST.CDS.4834

11. O-succinylhomoserine lyase (elimination)
   H2O + O-Succinyl-L-homoserine => 2-Oxobutanoate + H+ + Ammonium + Succinate  (cytosol)
   Genes: Photobacterium_phosphoreum_MAG_03__testmultiplegenomes.RAST.CDS.4834

12. L-methionine-S-oxide reductase, EC 1.8.4.13, 1.8.4.14
   L-Methionine Sulfoxide + Reduced thioredoxin => H2O + L-methionine + Oxidized thioredoxin  (cytosol)
   Genes: Photobacterium_phosphoreum_MAG_03__testmultiplegenomes.RAST.CDS.997 or Photobacterium_phosphoreum_MAG_03__testmultiplegenomes.RAST.CDS.2038 or Photobacterium_phosphoreum_MAG_03__testmultiplegenomes.RAST.CDS.333

13. cysteine synthase (Thiosulfate)
   O-Acetyl-L-serine + Reduced thioredoxin + thiosulfate(2-) <=> Acetate + L-cysteine + H+ + Sulfite + Oxidized thioredoxin  (cytosol)
   Genes: Photobacterium_phosphoreum_MAG_03__testmultiplegenomes.RAST.CDS.3234

14. Cysteine Transaminase, EC 2.6.1.1, 2.6.1.3
   2-Oxoglutarate + L-cysteine <=> L-glutamate + 3-mercaptopyruvate  (cytosol)
   Genes: Photobacterium_phosphoreum_MAG_03__testmultiplegenomes.RAST.CDS.2826 or Photobacterium_phosphoreum_MAG_03__testmultiplegenomes.RAST.CDS.3660

15. O-Acetyl-L-homoserine succinate-lyase (adding cysteine), EC 2.5.1.48
   O-Acetyl-L-homoserine + L-cysteine => Acetate + L-cystathionine + H+  (cytosol)
   Genes: Photobacterium_phosphoreum_MAG_03__testmultiplegenomes.RAST.CDS.4834

16. L-methionine-R-sulfoxide reductase, EC 1.8.4.14
   L-methionine-R-sulfoxide + Reduced thioredoxin => H2O + L-methionine + Oxidized thioredoxin  (cytosol)
   Genes: Photobacterium_phosphoreum_MAG_03__testmultiplegenomes.RAST.CDS.839

17. phosphoadenylyl-sulfate reductase (glutaredoxin), EC 1.8.4.8
   glutaredoxin (reduced) + Phosphoadenosine phosphosulfate => glutaredoxin (oxidized) + 2 H+ + adenosine 3,5-bismonophosphate(4-) + Sulfite  (cytosol)
   Genes: Photobacterium_phosphoreum_MAG_03__testmultiplegenomes.RAST.CDS.3595

18. RE3009C
   Phosphoadenosine phosphosulfate + Reduced thioredoxin => 2 H+ + adenosine 3,5-bismonophosphate(4-) + Sulfite + Oxidized thioredoxin  (cytosol)
   Genes: Photobacterium_phosphoreum_MAG_03__testmultiplegenomes.RAST.CDS.2292 or Photobacterium_phosphoreum_MAG_03__testmultiplegenomes.RAST.CDS.2407

19. Serine acetyltransferase (EC 2.3.1.30)
   Acetyl-CoA + L-serine => O-Acetyl-L-serine + CoA  (cytosol)
   Genes: Photobacterium_phosphoreum_MAG_03__testmultiplegenomes.RAST.CDS.369 or Photobacterium_phosphoreum_MAG_03__testmultiplegenomes.RAST.CDS.4859

20. cysteine synthase, EC 2.5.1.47, 2.5.1.65
   O-Acetyl-L-serine + Hydrogen sulfide => Acetate + L-cysteine + H+  (cytosol)
   Genes: Photobacterium_phosphoreum_MAG_03__testmultiplegenomes.RAST.CDS.3234

21. L-Serine Ammonia-Lyase Ec:4.3.1.17
   L-serine => Ammonium + Pyruvate  (cytosol)
   Genes: (Photobacterium_phosphoreum_MAG_03__testmultiplegenomes.RAST.CDS.3600 and Photobacterium_phosphoreum_MAG_03__testmultiplegenomes.RAST.CDS.3600) or (Photobacterium_phosphoreum_MAG_03__testmultiplegenomes.RAST.CDS.1909 or Photobacterium_phosphoreum_MAG_03__testmultiplegenomes.RAST.CDS.82)

Genes: Photobacterium_phosphoreum_MAG_03__testmultiplegenomes.RAST.CDS.4956, Photobacterium_phosphoreum_MAG_03__testmultiplegenomes.RAST.CDS.4575, Photobacterium_phosphoreum_MAG_03__testmultiplegenomes.RAST.CDS.3234, Photobacterium_phosphoreum_MAG_03__testmultiplegenomes.RAST.CDS.2826, Photobacterium_phosphoreum_MAG_03__testmultiplegenomes.RAST.CDS.3660, Photobacterium_phosphoreum_MAG_03__testmultiplegenomes.RAST.CDS.3842, Photobacterium_phosphoreum_MAG_03__testmultiplegenomes.RAST.CDS.2928, Photobacterium_phosphoreum_MAG_03__testmultiplegenomes.RAST.CDS.801, Photobacterium_phosphoreum_MAG_03__testmultiplegenomes.RAST.CDS.4834, Photobacterium_phosphoreum_MAG_03__testmultiplegenomes.RAST.CDS.997, Photobacterium_phosphoreum_MAG_03__testmultiplegenomes.RAST.CDS.2038, Photobacterium_phosphoreum_MAG_03__testmultiplegenomes.RAST.CDS.333, Photobacterium_phosphoreum_MAG_03__testmultiplegenomes.RAST.CDS.839, Photobacterium_phosphoreum_MAG_03__testmultiplegenomes.RAST.CDS.2930, Photobacterium_phosphoreum_MAG_03__testmultiplegenomes.RAST.CDS.3595, Photobacterium_phosphoreum_MAG_03__testmultiplegenomes.RAST.CDS.2292, Photobacterium_phosphoreum_MAG_03__testmultiplegenomes.RAST.CDS.2407, Photobacterium_phosphoreum_MAG_03__testmultiplegenomes.RAST.CDS.1598, Photobacterium_phosphoreum_MAG_03__testmultiplegenomes.RAST.CDS.369, Photobacterium_phosphoreum_MAG_03__testmultiplegenomes.RAST.CDS.4859, Photobacterium_phosphoreum_MAG_03__testmultiplegenomes.RAST.CDS.3600, Photobacterium_phosphoreum_MAG_03__testmultiplegenomes.RAST.CDS.1909, Photobacterium_phosphoreum_MAG_03__testmultiplegenomes.RAST.CDS.82

Subsystem: Methionine and cysteine metabolism